Organism: Olea europaea
Source: MapMan bin assignment (PLAZA 5.0)

Genes assigned to this bin (4):
Oeu000056.1, Oeu009964.1, Oeu009965.1, Oeu011249.1

MapMan bin: Nucleotide metabolism > deoxynucleotides > salvage pathway > nucleoside diphosphate kinase
Identifier: 6.3.2.4
Parent bin: Nucleotide metabolism > deoxynucleotides > salvage pathway
